Organism: Quercus suber
Source: CorkoakCyc enzyme list, placed on PMN pathways by enzyme name (computationally predicted pathway/genome database)

Reaction steps:
1. urate + dioxygen + H2O => (S)-5-hydroxyisourate + hydrogen peroxide (EC 1.7.3.3)
   enzyme: urate hydroxylase, encoded by LOC112017931, LOC112018159, LOC112021353, LOC111993769
2. (S)-5-hydroxyisourate + H2O => (S)-2-oxo-4-hydroxy-4-carboxy-5-ureidoimidazoline + H+ (EC 3.5.2.17)
   enzyme: 5-hydroxyisourate hydrolase, encoded by LOC112031381, LOC112038746, LOC112002011
3. H+ + (S)-2-oxo-4-hydroxy-4-carboxy-5-ureidoimidazoline => (S)-(+)-allantoin + CO2 (EC 4.1.1.97)
   enzyme: 5-hydroxy-2-oxo-4-ureido-2,5-dihydro-1H imidazole-5-carboxylate decarboxylase, encoded by LOC112018159, LOC112021437, LOC112038746

Genes (8): LOC112017931, LOC112018159, LOC112021353, LOC111993769, LOC112031381, LOC112038746, LOC112002011, LOC112021437

This is the pathway urate conversion to allantoin I

Identifier: PWY-5691
Pathway class: Urate Degradation
Linked pathways: (S)-(+)-allantoin -> Allantoin Degradation
Evidence in the reference record: computational, experimental
References: PMID 1998721

Summary (from the reference record of this pathway):
The purine degradation pathway plays an important role in nitrogen metabolism in most organisms. The final product of de novo purine biosynthesis, IMP, is degraded through sequential enzymatic steps into urate, which contains a high level of nitrogen [PMID 11891236] (see purine nucleotides degradation I (plants)). In most organisms, including some bacteria, plants, and certain animals, urate is metabolized via a common pathway, producing the stereospecific form (S)-(+)-allantoin as the final product [PMID 16317038]. Some organisms that are not able to degrade urate include humans, apes, birds and reptiles [PMID 16462750]. It has previously been thought that allantoin is formed from urate in a single step, catalyzed by sepiapterin reductase. However, it is now established that the process involves three different enzymes [PMID 16462750]. In the first step of the pathway factor-independent urate hydroxylase catalyzes the conversion of urate to 5-hydroxyisourate. 5-hydroxyisourate is relatively unstable, and indeed decomposes in vitro to yield allantoin. However, this spontaneous reaction is unlikely to be physiologically relevant, because spontaneous decomposition yields racemic allantoin, while organisms contain mostly the (S)-(+)-allantoin enantiomer. An enzyme that catalyzes the hydrolysis of the N1-C6 bond of 5-hydroxyisourate, forming 2-oxo-4-hydroxy-4-carboxy-5-ureidoimidazoline, has been discovered and isolated from Glycine max [PMID 10567345]. An enzyme that catalyzes the decarboxylation of 2-oxo-4-hydroxy-4-carboxy-5-ureidoimidazoline to (S)-(+)-allantoin was first discovered in mouse [PMID 16462750] and later purified from Arabidopsis thaliana col[PMID 20167108, 20511299] and Bacillus subtilis [PMID 17567580]. This pathway is part of various metaboilc processes, including both degradative pathways, such as the degradation of purines to glyoxylate and urea or ammonia, and biosynthetic pathways, such as the plant biosynthesis of ureides, which is part of the mechanism used by tropical legumes to trasport the nitrogen fixed by their bacterial symbionts in the root nodules to the rest of the plant (see ureide biosynthesis).
